WDR43: predicted functional interactions
Reactome functional interaction network. Organism: Homo sapiens.

- WDR43 has a predicted functional interaction (classifier score) with AATF (0.97), BYSL (0.96), DDX10 (0.89), DDX21 (0.90), DIMT1 (0.93), DIS3 (0.95), DKC1 (0.89), DNTTIP2 (0.97), ESF1 (0.89), GNL2 (0.89), LYAR (0.92), MRPS12 (0.89), NAF1 (0.88), NAT10 (0.91), NGDN (0.94), NOL10 (0.95), NOL7 (0.93), NOLC1 (0.90), NOM1 (0.92), PNO1 (0.91), RPF2 (0.93), RPS17 (0.94), RPS19 (0.89), RPS4X (0.89), RRP1B (0.96), RRS1 (0.90), SDAD1 (0.90), SURF6 (0.89).